# Glycerophospholipid metabolism - Paraburkholderia acidiphila
KEGG pathway pacp00564
Organism: Paraburkholderia acidiphila (Prokaryotes > Bacteria > Betaproteobacteria > Paraburkholderia)
The steps and any description are KEGG's general ones. This genome's genes are matched to them by orthology.
Class: Metabolism > Lipid metabolism

[Phosphatidylethanolamine (PE) biosynthesis, PA => PS => PE (module M00093, complete in this genome)]
Step 1: Phosphatidate => CDP-diacylglycerol. CTP + Phosphatidate <=> Diphosphate + CDP-diacylglycerol (R01799, EC 2.7.7.41). Catalysed by phosphatidate cytidylyltransferase: FAZ97_06325.
Step 2: CDP-diacylglycerol => Phosphatidylserine. CDP-diacylglycerol + L-Serine <=> CMP + Phosphatidylserine (R01800, EC 2.7.8.8). Catalysed by CDP-diacylglycerol---serine O-phosphatidyltransferase: pssA (FAZ97_04515).
Step 3: Phosphatidylserine => Phosphatidylethanolamine. Phosphatidylserine <=> Phosphatidylethanolamine + CO2 (R02055, EC 4.1.1.65). Catalysed by phosphatidylserine decarboxylase: FAZ97_04510.

[Further reactions]
  1,2-Diacyl-sn-glycerol => Phosphatidate. ATP + 1,2-Diacyl-sn-glycerol <=> ADP + Phosphatidate (R02240, EC 2.7.1.107). Catalysed by diacylglycerol kinase (ATP): FAZ97_04460.
  Phosphatidylcholine => Choline phosphate + 1,2-Diacyl-sn-glycerol. Phosphatidylcholine + H2O <=> 1,2-Diacyl-sn-glycerol + Choline phosphate (R01312, EC 3.1.4.3). Catalysed by phospholipase C: FAZ97_18575, FAZ97_20575, FAZ97_21090, FAZ97_29485, FAZ97_30795, FAZ97_32970.
  sn-Glycero-3-phosphocholine => sn-Glycerol 3-phosphate + Choline. sn-Glycero-3-phosphocholine + H2O <=> Choline + sn-Glycerol 3-phosphate (R01030, EC 3.1.4.46). Catalysed by glycerophosphoryl diester phosphodiesterase: ugpQ (FAZ97_12925).
  sn-Glycerol 3-phosphate <=> Glycerone phosphate. sn-Glycerol 3-phosphate + NAD+ <=> Glycerone phosphate + NADH + H+ (R00842, EC 1.1.1.94). Catalysed by glycerol-3-phosphate dehydrogenase (NAD(P)+): FAZ97_01275.
  1-Acyl-sn-glycerol 3-phosphate => Phosphatidate. Phosphatidate + CoA <=> 1-Acyl-sn-glycerol 3-phosphate + Acyl-CoA (R02241, EC 2.3.1.51). Catalysed by 1-acyl-sn-glycerol-3-phosphate acyltransferase: FAZ97_03180, FAZ97_11870.
  sn-Glycerol 3-phosphate <=> Glycerone phosphate. sn-Glycerol 3-phosphate + NADP+ <=> Glycerone phosphate + NADPH + H+ (R00844, EC 1.1.1.94). Catalysed by glycerol-3-phosphate dehydrogenase (NAD(P)+): FAZ97_01275.
  sn-Glycerol 3-phosphate <=> Glycerone phosphate. sn-Glycerol 3-phosphate + FAD <=> Glycerone phosphate + FADH2 (R00848, EC 1.1.5.3). Catalysed by glycerol-3-phosphate dehydrogenase: FAZ97_16675, FAZ97_21190; glycerol-3-phosphate dehydrogenase subunit C: FAZ97_23730.
  sn-Glycerol 3-phosphate => 1-Acyl-sn-glycerol 3-phosphate. Acyl phosphate + sn-Glycerol 3-phosphate <=> 1-Acyl-sn-glycerol 3-phosphate + Orthophosphate (R12241, EC 2.3.1.275). Catalysed by acyl phosphate:glycerol-3-phosphate acyltransferase: plsY (FAZ97_02660).
  Phosphatidylethanolamine => Ethanolamine phosphate + 1,2-Diacyl-sn-glycerol. Phosphatidylethanolamine + H2O <=> 1,2-Diacyl-sn-glycerol + Ethanolamine phosphate (R02052, EC 3.1.4.3). Catalysed by phospholipase C: FAZ97_18575, FAZ97_20575, FAZ97_21090, FAZ97_29485, FAZ97_30795, FAZ97_32970.
  Ethanolamine <=> Acetaldehyde. Ethanolamine <=> Acetaldehyde + Ammonia (R00749, EC 4.3.1.7). Catalysed by ethanolamine ammonia-lyase large subunit: eutB (FAZ97_34895); ethanolamine ammonia-lyase small subunit: eutC (FAZ97_34900).
  sn-Glycero-3-phosphoethanolamine => Ethanolamine + sn-Glycerol 3-phosphate. sn-Glycero-3-phosphoethanolamine + H2O <=> Ethanolamine + sn-Glycerol 3-phosphate (R01470, EC 3.1.4.46). Catalysed by glycerophosphoryl diester phosphodiesterase: ugpQ.
  CDP-diacylglycerol => Phosphatidate. CDP-diacylglycerol + H2O <=> CMP + Phosphatidate (R01797, EC 3.6.1.26). Catalysed by CDP-diacylglycerol pyrophosphatase: FAZ97_14785.
  CDP-diacylglycerol => Phosphatidylglycerophosphate. CDP-diacylglycerol + sn-Glycerol 3-phosphate <=> CMP + Phosphatidylglycerophosphate (R01801, EC 2.7.8.5). Catalysed by CDP-diacylglycerol---glycerol-3-phosphate 3-phosphatidyltransferase: pgsA (FAZ97_09670).
  Phosphatidylglycerophosphate => Phosphatidylglycerol. Phosphatidylglycerophosphate + H2O <=> Phosphatidylglycerol + Orthophosphate (R02029, EC 3.1.3.27). Catalysed by phosphatidylglycerophosphatase A: FAZ97_01850; phosphatidylglycerophosphatase C: FAZ97_23690.
  Phosphatidylglycerol => 1,2-Diacyl-sn-glycerol + 1,2-Diacyl-sn-glycerol. Phosphatidylglycerol + H2O <=> 1,2-Diacyl-sn-glycerol + sn-Glycerol 3-phosphate (R02027, EC 3.1.4.3). Catalysed by phospholipase C: FAZ97_18575, FAZ97_20575, FAZ97_21090, FAZ97_29485, FAZ97_30795, FAZ97_32970.
  Phosphatidylglycerol => Cardiolipin. 2 Phosphatidylglycerol <=> Cardiolipin + Glycerol (R07390, EC 2.7.8.-). Catalysed by cardiolipin synthase A/B: cls (FAZ97_06230), FAZ97_12025, cls (FAZ97_27570).
  Phosphatidylglycerol => Cardiolipin. Phosphatidylglycerol + Phosphatidylethanolamine <=> Cardiolipin + Ethanolamine (R11062, EC 2.7.8.-). Catalysed by cardiolipin synthase C: FAZ97_09975, FAZ97_17850, FAZ97_19150, FAZ97_26335.

[Modules complete in this genome]
  Phosphatidylethanolamine (PE) biosynthesis, PA => PS => PE (M00093)
